Pathway: Amino sugar and nucleotide sugar metabolism - Brevibacillus agri
KEGG pathway bagr00520
Organism: Brevibacillus agri (Prokaryotes > Bacteria > Bacilli > Brevibacillus)
Genes are placed on KEGG's reference pathway by orthology. The organism may not use every step.
Only part of this genome's gene assignments is listed here.
Class: Metabolism > Glycan biosynthesis and metabolism

UDP-GlcNAc biosynthesis, prokaryotes, Fru-6P => UDP-GlcNAc (module M00909, complete in this genome)
(1) D-Fructose 6-phosphate => D-Glucosamine 6-phosphate. L-Glutamine + D-Fructose 6-phosphate <=> L-Glutamate + D-Glucosamine 6-phosphate (R00768, EC 2.6.1.16). Catalysed by glutamine---fructose-6-phosphate transaminase (isomerizing): glmS (BA6348_01200), glmS (BA6348_22195).
(2) D-Glucosamine 6-phosphate <=> alpha-D-Glucosamine 1-phosphate. Reaction R02060.
(3) alpha-D-Glucosamine 1-phosphate => N-Acetyl-alpha-D-glucosamine 1-phosphate. Acetyl-CoA + alpha-D-Glucosamine 1-phosphate <=> CoA + N-Acetyl-alpha-D-glucosamine 1-phosphate (R05332, EC 2.3.1.157). Catalysed by bifunctional UDP-N-acetylglucosamine pyrophosphorylase / glucosamine-1-phosphate N-acetyltransferase: glmU (BA6348_02345), glmU (BA6348_22185).
(4) N-Acetyl-alpha-D-glucosamine 1-phosphate => UDP-N-acetyl-alpha-D-glucosamine. UTP + N-Acetyl-alpha-D-glucosamine 1-phosphate <=> Diphosphate + UDP-N-acetyl-alpha-D-glucosamine (R00416, EC 2.7.7.23). Catalysed by bifunctional UDP-N-acetylglucosamine pyrophosphorylase / glucosamine-1-phosphate N-acetyltransferase: glmU.

UDP-Glc biosynthesis, Glc => UDP-Glc (module M00549, partly present)
(1) alpha-D-Glucose => alpha-D-Glucose 6-phosphate. ATP + alpha-D-Glucose <=> ADP + alpha-D-Glucose 6-phosphate (R01786, EC 2.7.1.2). Catalysed by glucokinase: BA6348_15080, BA6348_25280.
(2) alpha-D-Glucose 6-phosphate <=> D-Glucose 1-phosphate. D-Glucose 1-phosphate <=> alpha-D-Glucose 6-phosphate (R00959, EC 5.4.2.2). Catalysed by phosphoglucomutase: BA6348_20280.
(3) D-Glucose 1-phosphate <=> UDP-glucose. Reaction R00289.

GDP-Man biosynthesis, Man => GDP-Man (module M01015, partly present)
(1) D-Mannose => D-Mannose 6-phosphate. Reaction R01326.
(2) D-Mannose 6-phosphate <=> D-Mannose 1-phosphate (R01818, EC 5.4.2.8). Catalysed by mannose-1-phosphate guanylyltransferase / phosphomannomutase: BA6348_12175.
(3) D-Mannose 1-phosphate <=> GDP-mannose. GTP + D-Mannose 1-phosphate <=> Diphosphate + GDP-mannose (R00885, EC 2.7.7.13). Catalysed by mannose-1-phosphate guanylyltransferase / phosphomannomutase: BA6348_12175.

Further reactions
* UDP-glucose => UDP-glucuronate. UDP-glucose + H2O + 2 NAD+ <=> UDP-glucuronate + 2 NADH + 2 H+ (R00286, EC 1.1.1.22). Catalysed by UDPglucose 6-dehydrogenase: BA6348_16475.
* D-Glucosamine 6-phosphate => D-Fructose 6-phosphate. D-Glucosamine 6-phosphate + H2O <=> D-Fructose 6-phosphate + Ammonia (R00765, EC 3.5.99.6). Catalysed by glucosamine-6-phosphate deaminase: nagB (BA6348_08730).
* UDP-N-acetyl-alpha-D-glucosamine <=> UDP-N-acetyl-D-mannosamine (R00420, EC 5.1.3.14). Catalysed by UDP-N-acetylglucosamine 2-epimerase (non-hydrolysing): BA6348_04950.
* N-Acetyl-D-glucosamine 6-phosphate => D-Glucosamine 6-phosphate. N-Acetyl-D-glucosamine 6-phosphate + H2O <=> D-Glucosamine 6-phosphate + Acetate (R02059, EC 3.5.1.25). Catalysed by N-acetylglucosamine-6-phosphate deacetylase: nagA (BA6348_08935).
* N-Acetylmuramic acid 6-phosphate <=> N-Acetyl-D-glucosamine 6-phosphate. (R)-Lactate + N-Acetyl-D-glucosamine 6-phosphate <=> N-Acetylmuramic acid 6-phosphate + H2O (R08555, EC 4.2.1.126). Catalysed by N-acetylmuramic acid 6-phosphate etherase: murQ (BA6348_07825), murQ (BA6348_22260).
* alpha-D-Glucose 6-phosphate <=> beta-D-Fructose 6-phosphate (R02740, EC 5.3.1.9). Catalysed by glucose-6-phosphate isomerase: BA6348_24275.
* alpha-D-Glucose 6-phosphate <=> D-Fructose 6-phosphate (R13199, EC 5.3.1.9). Catalysed by glucose-6-phosphate isomerase: BA6348_24275.
* D-Glucose 1-phosphate => dTDP-glucose. dTTP + D-Glucose 1-phosphate <=> Diphosphate + dTDP-glucose (R02328, EC 2.7.7.24). Catalysed by glucose-1-phosphate thymidylyltransferase: BA6348_16495.

Modules complete in this genome
* UDP-GlcNAc biosynthesis, prokaryotes, Fru-6P => UDP-GlcNAc (M00909)
* UDP-MurNAc biosynthesis, Fru-6P => UDP-MurNAc (M00995)
* UDP-GlcA/GalA biosynthesis, UDP-Glc => UDP-GlcA => UDP-GalA (M00999)
